Organism: Amphiprion percula. Proteins placed by automatic annotation (unreviewed entries).

Sub-pathway: D-glyceraldehyde 3-phosphate and glycerone phosphate from D-glucose
Step 1 of 4: hexokinase (EC 2.7.1.1); glucokinase (EC 2.7.1.2). Genes: ENSAPEG00000006735.1 (A0A3P8S9M6), ENSAPEG00000006645.1 (A0A3P8SCB5), ENSAPEG00000006968.1 (A0A3P8SFA7), ENSAPEG00000010727.1 (A0A3P8SRW1)
  D-glucose + ATP = D-glucose 6-phosphate + ADP + H(+) [RHEA:17825]
  a D-hexose + ATP = a D-hexose 6-phosphate + ADP + H(+) [RHEA:22740]
Step 1 of 4: hexokinase (EC 2.7.1.1); glucokinase (EC 2.7.1.2). Genes: ENSAPEG00000003103.1 (A0A3P8RXX0)
  D-glucose + ATP = D-glucose 6-phosphate + ADP + H(+) [RHEA:17825]
  a D-hexose + ATP = a D-hexose 6-phosphate + ADP + H(+) [RHEA:22740]
  D-fructose + ATP = D-fructose 6-phosphate + ADP + H(+) [RHEA:16125]
Step 1 of 4: hexokinase (EC 2.7.1.1); glucokinase (EC 2.7.1.2); mannokinase (EC 2.7.1.7). Genes: ENSAPEG00000016306.1 (A0A3P8THZ6)
  D-glucose + ATP = D-glucose 6-phosphate + ADP + H(+) [RHEA:17825]
  a D-hexose + ATP = a D-hexose 6-phosphate + ADP + H(+) [RHEA:22740]
  D-fructose + ATP = D-fructose 6-phosphate + ADP + H(+) [RHEA:16125]
  D-mannose + ATP = D-mannose 6-phosphate + ADP + H(+) [RHEA:11028]
Step 2 of 4: glucose-6-phosphate isomerase (EC 5.3.1.9). Genes: pgi (A0A3P8SS81)
  alpha-D-glucose 6-phosphate = beta-D-fructose 6-phosphate [RHEA:11816]
Step 3 of 4: 6-phosphofructokinase (EC 2.7.1.11). Genes: ENSAPEG00000006138.1 (A0A3P8S786), ENSAPEG00000012145.1 (A0A3P8SX73), ENSAPEG00000015689.1 (A0A3P8TC12), ENSAPEG00000015642.1 (A0A3P8TEW6), ENSAPEG00000019092.1 (A0A3P8TQW1)
  beta-D-fructose 6-phosphate + ATP = beta-D-fructose 1,6-bisphosphate + ADP + H(+) [RHEA:16109]
Step 4 of 4: fructose-bisphosphate aldolase (EC 4.1.2.13). Genes: ENSAPEG00000009877.1 (A0A3P8SPI3), ENSAPEG00000010449.1 (A0A3P8SRG7), ENSAPEG00000016244.1 (A0A3P8TGM4), ENSAPEG00000023322.1 (A0A3P8U688)
  beta-D-fructose 1,6-bisphosphate = D-glyceraldehyde 3-phosphate + dihydroxyacetone phosphate [RHEA:14729]

Sub-pathway: D-glyceraldehyde 3-phosphate from glycerone phosphate
Step 1 of 1: triose-phosphate isomerase (EC 5.3.1.1); methylglyoxal synthase (EC 4.2.3.3). Genes: ENSAPEG00000001601.1 (A0A3P8RNV2), ENSAPEG00000005659.1 (A0A3P8S746)
  D-glyceraldehyde 3-phosphate = dihydroxyacetone phosphate [RHEA:18585]
  dihydroxyacetone phosphate = methylglyoxal + phosphate [RHEA:17937]

Sub-pathway: pyruvate from D-glyceraldehyde 3-phosphate
Step 1 of 5: glyceraldehyde-3-phosphate dehydrogenase (phosphorylating) (EC 1.2.1.12); glyceraldehyde-3-phosphate dehydrogenase (NAD(P)(+)) (phosphorylating) (EC 1.2.1.59). Genes: ENSAPEG00000018125.1 (A0A3P8TR04)
  D-glyceraldehyde 3-phosphate + phosphate + NAD(+) = (2R)-3-phospho-glyceroyl phosphate + NADH + H(+) [RHEA:10300]
Step 1 of 5: glyceraldehyde-3-phosphate dehydrogenase (phosphorylating) (EC 1.2.1.12); glyceraldehyde-3-phosphate dehydrogenase (NAD(P)(+)) (phosphorylating) (EC 1.2.1.59). Genes: ENSAPEG00000002063.1 (A0A3P8RTF5), ENSAPEG00000011522.1 (A0A3P8SUM9)
  D-glyceraldehyde 3-phosphate + phosphate + NAD(+) = (2R)-3-phospho-glyceroyl phosphate + NADH + H(+) [RHEA:10300]
  S-nitroso-L-cysteinyl-[GAPDH] + L-cysteinyl-[protein] = L-cysteinyl-[GAPDH] + S-nitroso-L-cysteinyl-[protein] [RHEA:66684]
Step 2 of 5: phosphoglycerate kinase (EC 2.7.2.3). Genes: ENSAPEG00000021905.1 (A0A3P8U699)
  (2R)-3-phosphoglycerate + ATP = (2R)-3-phospho-glyceroyl phosphate + ADP [RHEA:14801]
Step 4 of 5: phosphopyruvate hydratase (EC 4.2.1.11). Genes: ENSAPEG00000003625.1 (A0A3P8RYF0), ENSAPEG00000021374.1 (A0A3P8TV75), ENSAPEG00000020761.1 (A0A3P8TVY9)
  (2R)-2-phosphoglycerate = phosphoenolpyruvate + H2O [RHEA:10164]
Step 5 of 5: pyruvate kinase (EC 2.7.1.40). Genes: ENSAPEG00000000771.1 (A0A3P8RP79), ENSAPEG00000007231.1 (A0A3P8SDB0), ENSAPEG00000009087.1 (A0A3P8SK17)
  pyruvate + ATP = phosphoenolpyruvate + ADP + H(+) [RHEA:18157]

Not placed at a step:
Other members. Genes: ENSAPEG00000001636.1 (A0A3P8RP29), ENSAPEG00000003625.1 (A0A3P8RZK1), ENSAPEG00000005734.1 (A0A3P8S6S7), ENSAPEG00000007253.1 (A0A3P8SEE4), ENSAPEG00000013774.1 (A0A3P8T4Z6)

Pathway: glycolysis (carbohydrate degradation) in Amphiprion percula.
